AMP biosynthesis via salvage pathway in Sediminitomix flava

Class: Purine metabolism. Proteins placed by automatic annotation (unreviewed entries).

Sub-pathway: AMP from ADP
Step 1 of 1: adenylate kinase (EC 2.7.4.3). Genes: adk (BC781_104185, A0A315Z8Z3)
  AMP + ATP = 2 ADP [RHEA:12973]

Sub-pathway: AMP from adenine
Step 1 of 1: adenine phosphoribosyltransferase (EC 2.4.2.7). Genes: apt (BC781_101303, A0A315ZFL3)
  AMP + diphosphate = 5-phospho-alpha-D-ribose 1-diphosphate + adenine [RHEA:16609]
